A KEGG organism pathway
Organism: Agrobacterium arsenijevicii (Prokaryotes > Bacteria > Alphaproteobacteria > Agrobacterium)
Projected from a reference pathway through KEGG orthologs, so not all of it need apply to this organism.
Only part of this genome's gene assignments is listed here.

Reactions:
* 2-Chloromaleylacetate => 2-Maleylacetate. 2-Chloromaleylacetate + NADH <=> 2-Maleylacetate + NAD+ + Cl- (R05355, EC 1.3.1.32). Catalysed by maleylacetate reductase: graC (AB1J11_010940).
* Benzene-1,2,4-triol => 2-Maleylacetate. Benzene-1,2,4-triol + Oxygen <=> 2-Maleylacetate (R03891, EC 1.13.11.37). Catalysed by hydroxyquinol 1,2-dioxygenase: graB (AB1J11_010935).
* 2,5-Dichloro-4-oxohex-2-enedioate => 2-Chloro-3-oxoadipate. 2,5-Dichloro-4-oxohex-2-enedioate + 2 NADH + 2 H+ <=> 2-Chloro-3-oxoadipate + Hydrochloric acid + 2 NAD+ (R06848, EC 1.3.1.32). Catalysed by maleylacetate reductase: graC.
* 2,3,5-Trichloromaleylacetate => 2,4-Dichloro-3-oxoadipate. 2,3,5-Trichloromaleylacetate + 2 NADH + 2 H+ <=> 2,4-Dichloro-3-oxoadipate + 2 NAD+ + Hydrochloric acid (R09137, EC 1.3.1.32). Catalysed by maleylacetate reductase: graC.
* 2,3,5-Trichloromaleylacetate => 2,4-Dichloro-3-oxoadipate. 2,3,5-Trichloromaleylacetate + 2 NADPH + 2 H+ <=> 2,4-Dichloro-3-oxoadipate + 2 NADP+ + Hydrochloric acid (R09138, EC 1.3.1.32). Catalysed by maleylacetate reductase: graC.

Name of this pathway: Chlorocyclohexane and chlorobenzene degradation - Agrobacterium arsenijevicii
KEGG pathway aars00361
Class: Metabolism > Xenobiotics biodegradation and metabolism
